alpha-Linolenic acid metabolism in Cronobacter turicensis (strain DSM 18703 / LMG 23827 / z3032)
Subsystem of Path2Models BMID000000141663, a genome-scale metabolic model of Cronobacter turicensis (strain DSM 18703 / LMG 23827 / z3032). It holds 12 reactions and 10 genes.
The model assigns no subsystems; reactions are grouped by the KEGG pathway of their KEGG reaction, so a group may be only a fragment of its pathway. Arrows are two-way because the pipeline did not curate directions.

1. R07899, EC 2.3.1.16
   CoA + OPC4-3-ketoacyl-CoA ⇌ acetyl-CoA(4-) + jasmonoyl-CoA  (intracellular)
   Genes: CTU_02760 or CTU_29630 or MetaCyc_GI0P_288_MONOMER or MetaCyc_GI0P_3032_MONOMER

2. R07902, EC 3.1.2.20, 3.2.1.-
   H2O + jasmonoyl-CoA ⇌ H(+) + CoA + (+)-7-iso-jasmonate  (intracellular)
   Genes: MetaCyc_GI0P_1391_MONOMER

3. R07895, EC 2.3.1.16
   CoA + OPC6-3-ketoacyl-CoA ⇌ acetyl-CoA(4-) + OPC4-CoA  (intracellular)
   Genes: CTU_02760 or CTU_29630 or MetaCyc_GI0P_288_MONOMER or MetaCyc_GI0P_3032_MONOMER

4. R07891, EC 2.3.1.16
   CoA + OPC8-3-ketoacyl-CoA ⇌ acetyl-CoA(4-) + OPC6-CoA  (intracellular)
   Genes: CTU_02760 or CTU_29630 or MetaCyc_GI0P_288_MONOMER or MetaCyc_GI0P_3032_MONOMER

5. R07859, EC 3.1.1.4
   alpha-linolenate + 1-acylglycerophosphocholine ⇌ a 1,2-diacyl-sn-glycero-3-phosphocholine + H2O  (intracellular)
   Genes: CTU_02520 or MetaCyc_GI0P_264_MONOMER

6. R07860, EC 3.1.1.32
   2-acylglycerophosphocholine + alpha-linolenate ⇌ a 1,2-diacyl-sn-glycero-3-phosphocholine + H2O  (intracellular)
   Genes: CTU_02520

7. R07893, EC 4.2.1.17, 4.2.1.74
   H2O + OPC6-trans-2-enoyl-CoA ⇌ OPC6-3-hydroxyacyl-CoA  (intracellular)
   Genes: MetaCyc_GI0P_2389_MONOMER

8. R07894, EC 1.1.1.211, 1.1.1.35
   H(+) + NADH(2-) + OPC6-3-ketoacyl-CoA ⇌ OPC6-3-hydroxyacyl-CoA + NAD(+)  (intracellular)
   Genes: MetaCyc_GI0P_289_MONOMER or MetaCyc_GI0P_3031_MONOMER

9. R07898, EC 1.1.1.211, 1.1.1.35
   H(+) + NADH(2-) + OPC4-3-ketoacyl-CoA ⇌ OPC4-3-hydroxyacyl-CoA + NAD(+)  (intracellular)
   Genes: MetaCyc_GI0P_289_MONOMER or MetaCyc_GI0P_3031_MONOMER

10. R07897, EC 4.2.1.17, 4.2.1.74
   H2O + OPC4-trans-2-enoyl-CoA ⇌ OPC4-3-hydroxyacyl-CoA  (intracellular)
   Genes: MetaCyc_GI0P_2389_MONOMER

11. R07890, EC 1.1.1.211, 1.1.1.35
   H(+) + NADH(2-) + OPC8-3-ketoacyl-CoA ⇌ OPC8-3-hydroxyacyl-CoA + NAD(+)  (intracellular)
   Genes: MetaCyc_GI0P_289_MONOMER or MetaCyc_GI0P_3031_MONOMER

12. R07889, EC 4.2.1.17, 4.2.1.74
   H2O + OPC8-trans-2-enoyl-CoA ⇌ OPC8-3-hydroxyacyl-CoA  (intracellular)
   Genes: MetaCyc_GI0P_2389_MONOMER

Genes: CTU_02760, CTU_29630, MetaCyc_GI0P_288_MONOMER, MetaCyc_GI0P_3032_MONOMER, CTU_02520, MetaCyc_GI0P_264_MONOMER, MetaCyc_GI0P_2389_MONOMER, MetaCyc_GI0P_289_MONOMER, MetaCyc_GI0P_3031_MONOMER, MetaCyc_GI0P_1391_MONOMER